Reactions with no subsystem in Akkermansia glycaniphila
Subsystem of EMBL GEMs Akkermansia glycaniphila, a genome-scale metabolic model of Akkermansia glycaniphila. It holds 8 reactions and 5 genes.

reaction | equation | compartment | EC | gene rule | PMID
CPPPGOAN2_1: Oxygen Independent coproporphyrinogen-III oxidase | 2 S-Adenosyl-L-methionine + Coproporphyrinogen III + 2 Nicotinamide adenine dinucleotide phosphate - reduced + 2 Ferredoxin (oxidized form 4:2) → 2 CO2 + 2 5'-Deoxyadenosine + 2 H+ + 2 L-Methionine + 2 Nicotinamide adenine dinucleotide phosphate + Protoporphyrinogen IX + 2 Ferredoxin (reduced form 4:2) | cytosol | - | WP_067775987.1 | -
Growth: Biomass reaction | 0.000215957 10-Formyltetrahydrofolate + 0.497466 L-Alanine + 0.000215957 S-Adenosyl-L-methionine + 0.286451 L-Arginine + 0.233442 L-Asparagine + 0.233442 L-Aspartate + 52.4155 ATP + 0.00504062 Calcium + 0.00504062 Chloride + 0.000557809 Coenzyme A + 9.68419e-05 Co2+ + 0.129292 CTP + 0.000686609 Cu2+ + 0.0886878 L-Cysteine + 0.0253397 DATP + 0.0261638 DCTP + 0.0261638 DGTP + 0.0253397 DTTP + 0.000215957 Flavin adenine dinucleotide oxidized + 0.00650293 Fe2+ + 0.00756142 Fe3+ + 0.254849 L-Glutamine + 0.254849 L-Glutamate + 0.59329 Glycine + 0.208303 GTP + 47.0666 H2O + 0.0917461 L-Histidine + 0.281354 L-Isoleucine + 0.189029 Potassium + 0.436303 L-Leucine + 0.332324 L-Lysine + 0.148832 L-Methionine + 0.00840103 Magnesium + 0.000215957 5,10-Methylenetetrahydrofolate + 0.000669178 Mn2+ + 9.68419e-05 Menaquinol 8 + 0.00177318 Nicotinamide adenine dinucleotide + 0.000432883 Nicotinamide adenine dinucleotide phosphate + 0.179414 L-Phenylalanine + 0.214074 L-Proline + 0.000215957 Pyridoxal 5'-phosphate + 0.000215957 Riboflavin + 0.208977 L-Serine + 0.004201 Sulfate + 0.000215957 5,6,7,8-Tetrahydrofolate + 0.000215957 Thiamine diphosphate + 0.245675 L-Threonine + 0.0550478 L-Tryptophan + 0.133541 L-Tyrosine + 0.0968419 Undecaprenyl-diphospho-N-acetylmuramoyl-(N-acetylglucosamine)-L-ala-D-glu-meso-2,6-diaminopimeloyl-D-ala-D-ala + 0.139553 UTP + 0.409798 L-Valine + 0.000330231 Zinc → 52.2462 ADP + 52.2462 H+ + 52.242 Phosphate + 0.749462 Diphosphate | cytosol | - | - | -
ICH: IMP cyclohydrolase | 5-Formamido-1-(5-phospho-D-ribosyl)imidazole-4-carboxamide → H2O + IMP | cytosol | 3.5.4.10 | WP_071133204.1 | -
KARA1i: Acetohydroxy acid isomeroreductase | (S)-2-Acetolactate + H+ + Nicotinamide adenine dinucleotide phosphate - reduced → (R)-2,3-Dihydroxy-3-methylbutanoate + Nicotinamide adenine dinucleotide phosphate | cytosol | 1.1.1.86 | WP_067777318.1 | -
NCTPPRT: Nicotinate phosphoribosyltransferase | Nicotinate D-ribonucleotide + Diphosphate ⇌ H+ + Nicotinate + 5-Phospho-alpha-D-ribose 1-diphosphate | cytosol | - | - | -
PGAMTi: Phosphoglucosamine mutase | D-Glucosamine 6-phosphate → D-Glucosamine 1-phosphate | cytosol | 5.4.2.10 | - | -
PGK_1: Phosphoglycerate kinase | 3-Phospho-D-glyceroyl phosphate + ADP ⇌ 3-Phospho-D-glycerate + ATP | cytosol | - | WP_067772849.1 | -
PGM_1: Phosphoglycerate mutase | 3-Phospho-D-glycerate ⇌ D-Glycerate 2-phosphate | cytosol | 5.4.2.12 | WP_067777863.1 | -